Valine, leucine and isoleucine degradation - Aciduliprofundum sp. MAR08-339
KEGG pathway acf00280
Organism: Aciduliprofundum sp. MAR08-339 (Prokaryotes > Archaea > Thermoplasmatota > Aciduliprofundum)
Derived from the reference map by orthology, which does not show that the pathway is active here.
Class: Metabolism > Amino acid metabolism

Propanoyl-CoA metabolism, propanoyl-CoA => succinyl-CoA (module M00741, partly present):
Step 1: Propanoyl-CoA => (S)-Methylmalonyl-CoA. Reaction R01859. No gene is listed for this step.
Step 2: (S)-Methylmalonyl-CoA <=> (R)-Methylmalonyl-CoA. (R)-Methylmalonyl-CoA <=> (S)-Methylmalonyl-CoA (R02765, EC 5.1.99.1). Catalysed by methylmalonyl-CoA/ethylmalonyl-CoA epimerase: AciM339_1179.
Step 3: (R)-Methylmalonyl-CoA <=> Succinyl-CoA (R00833, EC 5.4.99.2). Catalysed by methylmalonyl-CoA mutase, N-terminal domain: AciM339_1180; methylmalonyl-CoA mutase, C-terminal domain: AciM339_1177.

Further reactions:
- 4-Methyl-2-oxopentanoate => 3-Methylbutanoyl-CoA. 4-Methyl-2-oxopentanoate + CoA + 2 Oxidized ferredoxin <=> 3-Methylbutanoyl-CoA + CO2 + 2 Reduced ferredoxin + H+ (R08566, EC 1.2.7.7). Catalysed by 2-oxoisovalerate ferredoxin oxidoreductase alpha subunit: AciM339_0764; 2-oxoisovalerate ferredoxin oxidoreductase beta subunit: AciM339_0763; 2-oxoisovalerate ferredoxin oxidoreductase delta subunit: AciM339_0765; 2-oxoisovalerate/pyruvate ferredoxin oxidoreductase gamma subunit: AciM339_0766.
- Acetyl-CoA <=> Acetoacetyl-CoA. 2 Acetyl-CoA <=> CoA + Acetoacetyl-CoA (R00238, EC 2.3.1.9). Catalysed by acetyl-CoA C-acetyltransferase: AciM339_0717.
- Acetyl-CoA + Acetoacetyl-CoA => (S)-3-Hydroxy-3-methylglutaryl-CoA. (S)-3-Hydroxy-3-methylglutaryl-CoA + CoA <=> Acetyl-CoA + H2O + Acetoacetyl-CoA (R01978, EC 2.3.3.10). Catalysed by hydroxymethylglutaryl-CoA synthase: AciM339_0718.
- 3-Methyl-2-oxobutanoic acid => 2-Methylpropanoyl-CoA. 3-Methyl-2-oxobutanoic acid + CoA + 2 Oxidized ferredoxin <=> 2-Methylpropanoyl-CoA + CO2 + 2 Reduced ferredoxin + H+ (R07160, EC 1.2.7.7). Catalysed by 2-oxoisovalerate ferredoxin oxidoreductase alpha subunit: AciM339_0764; 2-oxoisovalerate ferredoxin oxidoreductase beta subunit: AciM339_0763; 2-oxoisovalerate ferredoxin oxidoreductase delta subunit: AciM339_0765; 2-oxoisovalerate/pyruvate ferredoxin oxidoreductase gamma subunit: AciM339_0766.
- (S)-3-Methyl-2-oxopentanoic acid => (S)-2-Methylbutanoyl-CoA. (S)-3-Methyl-2-oxopentanoic acid + CoA + 2 Oxidized ferredoxin <=> (S)-2-Methylbutanoyl-CoA + CO2 + 2 Reduced ferredoxin + H+ (R08567, EC 1.2.7.7). Catalysed by 2-oxoisovalerate ferredoxin oxidoreductase alpha subunit: AciM339_0764; 2-oxoisovalerate ferredoxin oxidoreductase beta subunit: AciM339_0763; 2-oxoisovalerate ferredoxin oxidoreductase delta subunit: AciM339_0765; 2-oxoisovalerate/pyruvate ferredoxin oxidoreductase gamma subunit: AciM339_0766.
